One subsystem of EMBL GEMs Bacillus oceanisediminis 2691, a genome-scale metabolic model of Bacillus oceanisediminis 2691: 6 reactions and 6 genes.
The model file names no subsystems; reactions are grouped by the subsystem or pathway that their identifiers have in BiGG, VMH, KEGG or MetaCyc, so a group may be only a fragment of its pathway.

- L-Lysine + O2 -> CO2 + H+ + H2O + 5-Aminopentanamide in the cytosol. Lysine oxygenase (EC 1.13.12.2), encoded by WP_009333719.1.
- H2O + 5-Aminopentanamide -> 5-Aminopentanoate + Ammonia in the cytosol. APENTAMAH (EC 3.5.1.30), no gene assigned.
- 2-Oxoglutarate + 5-Aminopentanoate <-> L-Glutamate + 5-Oxopentanoate in the cytosol. 5-aminopentanoate:2-oxoglutarate aminotransferase (EC 2.6.1.48), encoded by WP_019382574.1.
- H2O + NAD+ + 5-Oxopentanoate -> 2 H+ + NADH + Glutarate in the cytosol. Glutarate-semialdehyde:NAD+ oxidoreductase (EC 1.2.1.20), encoded by IQ19_RS22225 [WP_009334826_1] or WP_019379700.1 or WP_019382093.1 or WP_019383361.1.
- ATP + CoA + Glutarate -> ADP + Phosphate + Glutaryl-CoA in the cytosol. Glutaryl-CoA synthetase (EC 6.2.1.6), no gene assigned.
- FAD + H+ + Glutaryl-CoA -> Crotonoyl-CoA + CO2 + FADH2 in the cytosol. Glutaryl-CoA dehydrogenase (citosol) (EC 1.3.99.7), no gene assigned.

Subsystem: Lysine metabolism